One subsystem of Eremothecium_sinecaudum (Yeast-Species-GEMs, models), a genome-scale metabolic model of Eremothecium sinecaudum: 18 reactions and 15 genes.

1. phosphatidylinositol 3-kinase (1-16:0, 2-16:1), vacuolar membrane, EC 2.7.1.137, 2.7.11.1
   1-phosphatidyl-1D-myo-inositol (1-16:0, 2-16:1) + ATP → H+ + ADP + 1-phosphatidyl-1D-myo-inositol 3-phosphate (1-16:0, 2-16:1)  (vacuolar membrane)
   Genes: A0A125RDW2_9SACH and A0A0X8HTC5_9SACH

2. PI 3-P 5-kinase (1-16:0, 2-16:1), vacuolar membrane, EC 2.7.1.150
   ATP + 1-phosphatidyl-1D-myo-inositol 3-phosphate (1-16:0, 2-16:1) → H+ + ADP + 1-phosphatidyl-1D-myo-inositol 3,5-bisphosphate (1-16:0, 2-16:1)  (vacuolar membrane)
   Genes: A0A109V082_9SACH

3. phosphatidylinositol 3-kinase (1-16:1, 2-16:1), vacuolar membrane, EC 2.7.1.137, 2.7.11.1
   ATP + 1-phosphatidyl-1D-myo-inositol (1-16:1, 2-16:1) → H+ + ADP + 1-phosphatidyl-1D-myo-inositol 3-phosphate (1-16:1, 2-16:1)  (vacuolar membrane)
   Genes: A0A125RDW2_9SACH and A0A0X8HTC5_9SACH

4. PI 3-P 5-kinase (1-16:1, 2-16:1), vacuolar membrane, EC 2.7.1.150
   ATP + 1-phosphatidyl-1D-myo-inositol 3-phosphate (1-16:1, 2-16:1) → H+ + ADP + 1-phosphatidyl-1D-myo-inositol 3,5-bisphosphate (1-16:1, 2-16:1)  (vacuolar membrane)
   Genes: A0A109V082_9SACH

5. phosphatidylinositol 3-kinase (1-18:0, 2-16:1), vacuolar membrane, EC 2.7.1.137, 2.7.11.1
   ATP + 1-phosphatidyl-1D-myo-inositol (1-18:0, 2-16:1) → H+ + ADP + 1-phosphatidyl-1D-myo-inositol 3-phosphate (1-18:0, 2-16:1)  (vacuolar membrane)
   Genes: A0A125RDW2_9SACH and A0A0X8HTC5_9SACH

6. PI 3-P 5-kinase (1-18:0, 2-16:1), vacuolar membrane, EC 2.7.1.150
   ATP + 1-phosphatidyl-1D-myo-inositol 3-phosphate (1-18:0, 2-16:1) → H+ + ADP + 1-phosphatidyl-1D-myo-inositol 3,5-bisphosphate (1-18:0, 2-16:1)  (vacuolar membrane)
   Genes: A0A109V082_9SACH

7. phosphatidylinositol 3-kinase (1-18:1, 2-16:1), vacuolar membrane, EC 2.7.1.137, 2.7.11.1
   ATP + 1-phosphatidyl-1D-myo-inositol (1-18:1, 2-16:1) → H+ + ADP + 1-phosphatidyl-1D-myo-inositol 3-phosphate (1-18:1, 2-16:1)  (vacuolar membrane)
   Genes: A0A125RDW2_9SACH and A0A0X8HTC5_9SACH

8. PI 3-P 5-kinase (1-18:1, 2-16:1), vacuolar membrane, EC 2.7.1.150
   ATP + 1-phosphatidyl-1D-myo-inositol 3-phosphate (1-18:1, 2-16:1) → H+ + ADP + 1-phosphatidyl-1D-myo-inositol 3,5-bisphosphate (1-18:1, 2-16:1)  (vacuolar membrane)
   Genes: A0A109V082_9SACH

9. phosphatidylinositol 3-kinase (1-16:0, 2-18:1), vacuolar membrane, EC 2.7.1.137, 2.7.11.1
   ATP + 1-phosphatidyl-1D-myo-inositol (1-16:0, 2-18:1) → H+ + ADP + 1-phosphatidyl-1D-myo-inositol 3-phosphate (1-16:0, 2-18:1)  (vacuolar membrane)
   Genes: A0A125RDW2_9SACH and A0A0X8HTC5_9SACH

10. PI 3-P 5-kinase (1-16:0, 2-18:1), vacuolar membrane, EC 2.7.1.150
   ATP + 1-phosphatidyl-1D-myo-inositol 3-phosphate (1-16:0, 2-18:1) → H+ + ADP + 1-phosphatidyl-1D-myo-inositol 3,5-bisphosphate (1-16:0, 2-18:1)  (vacuolar membrane)
   Genes: A0A109V082_9SACH

11. phosphatidylinositol 3-kinase (1-16:1, 2-18:1), vacuolar membrane, EC 2.7.1.137, 2.7.11.1
   ATP + 1-phosphatidyl-1D-myo-inositol (1-16:1, 2-18:1) → H+ + ADP + 1-phosphatidyl-1D-myo-inositol 3-phosphate (1-16:1, 2-18:1)  (vacuolar membrane)
   Genes: A0A125RDW2_9SACH and A0A0X8HTC5_9SACH

12. PI 3-P 5-kinase (1-16:1, 2-18:1), vacuolar membrane, EC 2.7.1.150
   ATP + 1-phosphatidyl-1D-myo-inositol 3-phosphate (1-16:1, 2-18:1) → H+ + ADP + 1-phosphatidyl-1D-myo-inositol 3,5-bisphosphate (1-16:1, 2-18:1)  (vacuolar membrane)
   Genes: A0A109V082_9SACH

13. phosphatidylinositol 3-kinase (1-18:0, 2-18:1), vacuolar membrane, EC 2.7.1.137, 2.7.11.1
   ATP + 1-phosphatidyl-1D-myo-inositol (1-18:0, 2-18:1) → H+ + ADP + 1-phosphatidyl-1D-myo-inositol 3-phosphate (1-18:0, 2-18:1)  (vacuolar membrane)
   Genes: A0A125RDW2_9SACH and A0A0X8HTC5_9SACH

14. PI 3-P 5-kinase (1-18:0, 2-18:1), vacuolar membrane, EC 2.7.1.150
   ATP + 1-phosphatidyl-1D-myo-inositol 3-phosphate (1-18:0, 2-18:1) → H+ + ADP + 1-phosphatidyl-1D-myo-inositol 3,5-bisphosphate (1-18:0, 2-18:1)  (vacuolar membrane)
   Genes: A0A109V082_9SACH

15. phosphatidylinositol 3-kinase (1-18:1, 2-18:1), vacuolar membrane, EC 2.7.1.137, 2.7.11.1
   ATP + 1-phosphatidyl-1D-myo-inositol (1-18:1, 2-18:1) → H+ + ADP + 1-phosphatidyl-1D-myo-inositol 3-phosphate (1-18:1, 2-18:1)  (vacuolar membrane)
   Genes: A0A125RDW2_9SACH and A0A0X8HTC5_9SACH

16. PI 3-P 5-kinase (1-18:1, 2-18:1), vacuolar membrane, EC 2.7.1.150
   ATP + 1-phosphatidyl-1D-myo-inositol 3-phosphate (1-18:1, 2-18:1) → H+ + ADP + 1-phosphatidyl-1D-myo-inositol 3,5-bisphosphate (1-18:1, 2-18:1)  (vacuolar membrane)
   Genes: A0A109V082_9SACH

17. V-ATPase, Golgi, EC 3.1.-.-, 3.6.3.14
   ATP [cytoplasm] + H+ [cytoplasm] + H2O [cytoplasm] → ADP [cytoplasm] + 2 H+ [Golgi] + phosphate [cytoplasm]
   Genes: (A0A109UWV1_9SACH and A0A109UZ17_9SACH and A0A0X8HSF3_9SACH and A0A109V0A1_9SACH and A0A0X8HVS0_9SACH and A0A109UX71_9SACH and A0A0X8HV48_9SACH and A0A120K0R6_9SACH and A0A0X8HTG5_9SACH and A0A0X8HU17_9SACH and A0A0X8HWU0_9SACH) or (A0A109UWV1_9SACH and A0A109UZ17_9SACH and A0A0X8HSF3_9SACH and A0A109V0A1_9SACH and A0A0X8HVS0_9SACH and A0A109UX71_9SACH and A0A0X8HV48_9SACH and A0A109UX70_9SACH and A0A0X8HTG5_9SACH and A0A0X8HU17_9SACH and A0A0X8HWU0_9SACH)
   MetaNetX MNXR96133

18. V-ATPase, vacuole, EC 3.1.-.-, 3.6.3.14
   ATP [cytoplasm] + H+ [cytoplasm] + H2O [cytoplasm] → ADP [cytoplasm] + 2 H+ [vacuole] + phosphate [cytoplasm]
   Genes: (A0A109UWV1_9SACH and A0A109UZ17_9SACH and A0A0X8HSF3_9SACH and A0A109V0A1_9SACH and A0A0X8HVS0_9SACH and A0A109UX71_9SACH and A0A0X8HV48_9SACH and A0A120K0R6_9SACH and A0A0X8HTG5_9SACH and A0A0X8HU17_9SACH and A0A0X8HWU0_9SACH) or (A0A109UWV1_9SACH and A0A109UZ17_9SACH and A0A0X8HSF3_9SACH and A0A109V0A1_9SACH and A0A0X8HVS0_9SACH and A0A109UX71_9SACH and A0A0X8HV48_9SACH and A0A109UX70_9SACH and A0A0X8HTG5_9SACH and A0A0X8HU17_9SACH and A0A0X8HWU0_9SACH)
   MetaNetX MNXR96133

Genes: A0A125RDW2_9SACH, A0A0X8HTC5_9SACH, A0A109V082_9SACH, A0A109UWV1_9SACH, A0A109UZ17_9SACH, A0A0X8HSF3_9SACH, A0A109V0A1_9SACH, A0A0X8HVS0_9SACH, A0A109UX71_9SACH, A0A0X8HV48_9SACH, A0A120K0R6_9SACH, A0A0X8HTG5_9SACH, A0A0X8HU17_9SACH, A0A0X8HWU0_9SACH, A0A109UX70_9SACH

Subsystem: Phagosome